One subsystem of EMBL GEMs Oceanobacillus rekensis PT 11, a genome-scale metabolic model of Oceanobacillus rekensis PT 11: 64 reactions and 2 genes.
The model file names no subsystems; reactions are grouped by the subsystem or pathway that their identifiers have in BiGG, VMH, KEGG or MetaCyc, so a group may be only a fragment of its pathway.

1. 3 hydroxyphenylacetic acid transport via diffusion extracellular to periplasm
   3 Hydroxyphenylacetic acid [extracellular space] ⇌ 3 Hydroxyphenylacetic acid [periplasm]
   Genes: WP_087972315.1

2. LalaDgluMdap (tripeptide) transport via diffusion (extracellular to periplasm)
   L-alanine-D-glutamate-meso-2,6-diaminoheptanedioate [extracellular space] ⇌ L-alanine-D-glutamate-meso-2,6-diaminoheptanedioate [periplasm]

3. 5-Dehydro-D-gluconate transport via diffusion (extracellular to periplasm)
   5-Dehydro-D-gluconate [extracellular space] ⇌ 5-Dehydro-D-gluconate [periplasm]

4. Acetoacetate transport via diffusion (extracellular to periplasm)
   Acetoacetate [extracellular space] ⇌ Acetoacetate [periplasm]

5. N-acetylmuramate transport via diffusion (extracellular to periplasm)
   N-Acetylmuramate [extracellular space] → N-Acetylmuramate [periplasm]

6. Acetate transport via diffusion (extracellular to periplasm)
   Acetate [extracellular space] ⇌ Acetate [periplasm]
   Genes: WP_087972225.1

7. GlcNAc-anhMurNAc transport via diffusion (extracellular to periplasm)
   N-Acetyl-D-glucosamine(anhydrous)N-Acetylmuramic acid [extracellular space] ⇌ N-Acetyl-D-glucosamine(anhydrous)N-Acetylmuramic acid [periplasm]

8. Butyrate transport via diffusion (extracellular to periplasm)
   Butyrate (n-C4:0) [extracellular space] ⇌ Butyrate (n-C4:0) [periplasm]
   Genes: WP_087972225.1

9. Calcium (Ca+2) transport via diffusion (extracellular to periplasm), EC 3.6.3.8
   Calcium [extracellular space] ⇌ Calcium [periplasm]
   Genes: WP_087972225.1

10. Cadmium (Cd+2) transport via diffusion (extracellular to periplasm)
   Cadmium [extracellular space] ⇌ Cadmium [periplasm]
   Genes: WP_087972225.1

11. L-Cysteinylglycine transport via diffusion (extracellular to periplasm)
   Cys-Gly [extracellular space] ⇌ Cys-Gly [periplasm]

12. Chloride (Cl-1) transport via diffusion (extracellular to periplasm)
   Chloride [extracellular space] ⇌ Chloride [periplasm]
   Genes: WP_087972225.1

13. CO2 transport via diffusion (extracellular to periplasm)
   CO2 [extracellular space] ⇌ CO2 [periplasm]
   Genes: WP_087972225.1

14. Cobalt (Co+2) transport via diffusion (extracellular to periplasm)
   Co2+ [extracellular space] ⇌ Co2+ [periplasm]
   Genes: WP_087972225.1

15. L-carnitine transport via diffusion (extracellular to periplasm)
   L-Carnitine [extracellular space] ⇌ L-Carnitine [periplasm]

16. Copper (Cu+2) transport via diffusion (extracellular to periplasm)
   Cu2+ [extracellular space] ⇌ Cu2+ [periplasm]
   Genes: WP_087972225.1

17. Copper (Cu+1) transport via diffusion (extracellular to periplasm)
   Cu+ [extracellular space] ⇌ Cu+ [periplasm]
   Genes: WP_087972225.1

18. Cytidine transport via diffusion (extracellular to periplasm)
   Cytidine [extracellular space] ⇌ Cytidine [periplasm]

19. D-arabinose transport via diffusion (extracellular to periplasm)
   D Arabinose [extracellular space] ⇌ D Arabinose [periplasm]
   Genes: WP_087972315.1

20. Decanoate transport via diffusion (extracellular to periplasm)
   Decanoate (n-C10:0) [extracellular space] ⇌ Decanoate (n-C10:0) [periplasm]

21. Ethanesulfonate transport via diffusion (extracellular to periplasm)
   Ethanesulfonate [extracellular space] ⇌ Ethanesulfonate [periplasm]
   Genes: WP_087972225.1

22. Ethanol transport via diffusion (extracellular to periplasm)
   Ethanol [extracellular space] ⇌ Ethanol [periplasm]
   Genes: WP_087972225.1

23. Iron (II) transport via diffusion (extracellular to periplasm)
   Fe2+ [extracellular space] ⇌ Fe2+ [periplasm]
   Genes: WP_087972225.1

24. Iron (III) transport via diffusion (extracellular to periplasm)
   Fe3+ [extracellular space] ⇌ Fe3+ [periplasm]
   Genes: WP_087972225.1

25. Formate transport via diffusion (extracellular to periplasm)
   Formate [extracellular space] ⇌ Formate [periplasm]
   Genes: WP_087972225.1

26. D-fructuronate transport via diffusion (extracellular)
   D-Fructuronate [extracellular space] ⇌ D-Fructuronate [periplasm]

27. D-galactose transport via diffusion (extracellular to periplasm)
   D-Galactose [extracellular space] ⇌ D-Galactose [periplasm]

28. D-galacturonate transport via diffusion (extracellular to periplasm)
   D-Galacturonate [extracellular space] ⇌ D-Galacturonate [periplasm]
   Genes: WP_087972225.1

29. D-glucuronat transport via diffusion (extracellular to periplasm)
   D-Glucuronate [extracellular space] ⇌ D-Glucuronate [periplasm]
   Genes: WP_087972225.1

30. Glycerol transport via diffusion (extracellular to periplasm)
   Glycerol [extracellular space] ⇌ Glycerol [periplasm]
   Genes: WP_087972225.1

31. H2O transport via diffusion (extracellular to periplasm)
   H2O [extracellular space] ⇌ H2O [periplasm]
   Genes: WP_087972225.1 (can also be spontaneous)

32. Hydrogen transport via diffusion (extracellular to periplasm)
   H2 [extracellular space] ⇌ H2 [periplasm]
   Genes: WP_087972225.1

33. Proton transport via diffusion (extracellular to periplasm)
   H+ [extracellular space] ⇌ H+ [periplasm]
   Genes: WP_087972225.1

34. Hypoxanthine transport via diffusion (extracellular to periplasm)
   Hypoxanthine [extracellular space] ⇌ Hypoxanthine [periplasm]
   Genes: WP_087972225.1

35. L-isoleucine transport via diffusion (extracellular to periplasm)
   L-Isoleucine [extracellular space] ⇌ L-Isoleucine [periplasm]
   Genes: WP_087972225.1

36. Isethionate transport via diffusion (extracellular to periplasm)
   Isethionic acid [extracellular space] ⇌ Isethionic acid [periplasm]
   Genes: WP_087972225.1

37. Potassium transport via diffusion (extracellular to periplasm)
   Potassium [extracellular space] ⇌ Potassium [periplasm]
   Genes: WP_087972225.1

38. L-leucine transport via diffusion (extracellular to periplasm)
   L-Leucine [extracellular space] ⇌ L-Leucine [periplasm]
   Genes: WP_087972225.1

39. L-lysine transport via diffusion (extracellular to periplasm)
   L-Lysine [extracellular space] ⇌ L-Lysine [periplasm]
   Genes: WP_087972225.1

40. Melibiose transport via diffusion (extracellular to periplasm)
   Melibiose [extracellular space] ⇌ Melibiose [periplasm]

41. Methanol transport via diffusion (extracellular to periplasm)
   Methanol [extracellular space] ⇌ Methanol [periplasm]
   Genes: WP_087972225.1

42. Magnesium (Mg+2) transport via diffusion (extracellular to periplasm)
   Magnesium [extracellular space] ⇌ Magnesium [periplasm]
   Genes: WP_087972225.1

43. Manganese (Mn+2) transport via diffusion (extracellular to periplasm)
   Mn2+ [extracellular space] ⇌ Mn2+ [periplasm]
   Genes: WP_087972225.1

44. Methanesulfonate transport via diffusion (extracellular to periplasm)
   Methanesulfonate [extracellular space] ⇌ Methanesulfonate [periplasm]
   Genes: WP_087972225.1

45. Sodium transport via diffusion (extracellular to periplasm)
   Sodium [extracellular space] ⇌ Sodium [periplasm]
   Genes: WP_087972225.1

46. Ammonia transport via diffusion (extracellular to periplasm)
   Ammonium [extracellular space] ⇌ Ammonium [periplasm]
   Genes: WP_087972225.1 (can also be spontaneous)

47. Nickel transport via diffusion (extracellular to periplasm)
   Nickel [extracellular space] ⇌ Nickel [periplasm]
   Genes: WP_087972225.1

48. Nitrite transport via diffusion (extracellular to periplasm)
   Nitrite [extracellular space] ⇌ Nitrite [periplasm]
   Genes: WP_087972225.1

49. Nitrate transport via diffusion (extracellular to periplasm)
   Nitrate [extracellular space] ⇌ Nitrate [periplasm]
   Genes: WP_087972225.1

50. Octanoate transport via diffusion (extracellular to periplasm)
   Octanoate (n-C8:0) [extracellular space] ⇌ Octanoate (n-C8:0) [periplasm]

51. Phenethylacetaldehyde transport via diffusion (extracellular to periplasm)
   Phenylacetaldehyde [extracellular space] ⇌ Phenylacetaldehyde [periplasm]

52. Phosphate transport via diffusion (extracellular to periplasm)
   Phosphate [extracellular space] ⇌ Phosphate [periplasm]
   Genes: WP_087972225.1

53. Pantothenate transport via diffusion (extracellular to periplasm)
   (R)-Pantothenate [extracellular space] ⇌ (R)-Pantothenate [periplasm]

54. Propionate transport via diffusion
   Propionate (n-C3:0) [extracellular space] ⇌ Propionate (n-C3:0) [periplasm]
   Genes: WP_087972225.1

55. Putrescine transport via diffusion (extracellular to periplasm)
   Putrescine [extracellular space] ⇌ Putrescine [periplasm]

56. Pyruvate transport via diffusion (extracellular to periplasm)
   Pyruvate [extracellular space] ⇌ Pyruvate [periplasm]
   Genes: WP_087972225.1

57. Ribose transport via diffusion (extracellular to periplasm)
   D-Ribose [extracellular space] ⇌ D-Ribose [periplasm]

58. L-serine transport via diffusion (extracellular to periplasm)
   L-Serine [extracellular space] ⇌ L-Serine [periplasm]

59. Sulfate transport via diffusion (extracellular to periplasm)
   Sulfate [extracellular space] ⇌ Sulfate [periplasm]
   Genes: WP_087972225.1

60. Taurine transport via diffusion (extracellular to periplasm)
   Taurine [extracellular space] ⇌ Taurine [periplasm]
   Genes: WP_087972225.1

61. Thymidine transport via diffusion (extracellular to periplasm)
   Thymidine [extracellular space] ⇌ Thymidine [periplasm]

62. L-tyrosine transport via diffusion (extracellular to periplasm)
   L-Tyrosine [extracellular space] ⇌ L-Tyrosine [periplasm]

63. Uracil transport via diffusion (extracellular to periplasm)
   Uracil [extracellular space] ⇌ Uracil [periplasm]

64. Zinc (Zn+2) transport via diffusion (extracellular to periplasm)
   Zinc [extracellular space] ⇌ Zinc [periplasm]
   Genes: WP_087972225.1

Subsystem: Transport, Outer Membrane Porin